Carbohydrate-active enzymes of one genome, by CAZy family (locus or protein name [GenBank protein]).
Glycoside Hydrolases (GH) in 33 proteins; GlycosylTransferases (GT) in 59 proteins; Polysaccharide Lyases (PL) in 3 proteins; Carbohydrate Esterases (CE) in 4 proteins; Auxiliary Activitys (AA) in 1 proteins; Carbohydrate-Binding Modules (CBM) in 8 proteins

GH1 (1): KSS92_13785 [QXH70437.1]
GH3 (2): KSS92_07585 (BglX) [QXH74359.1]; KSS92_18980 (NagZ) [QXH75545.1]
GH13 (4): KSS92_15085 (TreS) [QXH70682.1]; KSS92_22350 (TreC) [QXH72054.1]; KSS92_15090 [QXH70683.1]; KSS92_15030 [QXH70671.1]
GH15 (1): KSS92_10685 [QXH74928.1]
GH16 (1): KSS92_13795 [QXH70439.1]
GH17 (1): KSS92_09075 [QXH74641.1]
GH17+GT2 (1): KSS92_06565 [QXH74164.1]
GH19 (2): KSS92_06980 [QXH74244.1]; KSS92_00310 [QXH75412.1]
GH23 (3): KSS92_19045 [QXH71431.1]; KSS92_19695 [QXH71552.1]; KSS92_06120 (MltF) [QXH74081.1]
GH23+CBM50+CBM50 (1): KSS92_11780 [QXH75122.1]
GH50 (1): KSS92_07270 [QXH74299.1]
GH73 (1): KSS92_08625 (FlgJ) [QXH74553.1]
GH77 (1): KSS92_15025 (MalQ) [QXH70670.1]
GH102 (1): KSS92_25770 [QXH72687.1]
GH103 (2): KSS92_24210 (MltB) [QXH72399.1]; KSS92_24175 [QXH72393.1]
GH186 (2): KSS92_02725 [QXH73443.1]; KSS92_06305 [QXH74118.1]
GHnc (4): KSS92_18855 [QXH71394.1]; KSS92_15585 [QXH75525.1]; KSS92_20305 (MltG) [QXH71671.1]; KSS92_24205 [QXH72398.1]
GT2 (12): KSS92_02730 (MdoH) [QXH73444.1]; KSS92_11440 [QXH75057.1]; KSS92_03015 [QXH73500.1]; KSS92_05905 (Alg8) [QXH74038.1]; KSS92_19805 [QXH71574.1]; KSS92_19820 [QXH71577.1]; KSS92_01770 (PgaC) [QXH73268.1]; KSS92_13810 [QXH70442.1]; KSS92_11445 [QXH75058.1]; KSS92_08030 [QXH74439.1]; KSS92_08680 [QXH74563.1]; KSS92_15060 [QXH70677.1]
GT2+GT2+GTnc (1): KSS92_08640 [QXH74556.1]
GT4 (19): KSS92_11455 [QXH75060.1]; KSS92_00810 [QXH73086.1]; KSS92_13775 [QXH70435.1]; KSS92_13820 [QXH70444.1]; KSS92_00850 [QXH73094.1]; KSS92_19800 [QXH71573.1]; KSS92_07785 [QXH74396.1]; KSS92_13825 [QXH70445.1]; KSS92_00845 [QXH73093.1]; KSS92_03185 [QXH73534.1]; KSS92_18840 [QXH71391.1]; KSS92_19795 [QXH71572.1]; KSS92_03225 [QXH73541.1]; KSS92_05575 [QXH73974.1]; KSS92_21635 [QXH75563.1]; KSS92_03250 [QXH73545.1]; KSS92_19845 [QXH71582.1]; KSS92_00840 [QXH73092.1]; KSS92_00805 [QXH73085.1]
GT5 (1): KSS92_15015 (GlgA) [QXH70668.1]
GT9 (2): KSS92_03175 (WaaF) [QXH73532.1]; KSS92_03180 (RfaC) [QXH73533.1]
GT19 (1): KSS92_06685 (LpxB) [QXH74188.1]
GT26 (1): KSS92_13830 [QXH70446.1]
GT28 (1): KSS92_22765 (MurG) [QXH72134.1]
GT30 (1): KSS92_03300 (WaaA) [QXH73554.1]
GT35 (1): KSS92_02615 [QXH73422.1]
GT44 (1): KSS92_03905 [QXH73666.1]
GT51 (3): KSS92_26050 (MtgA) [QXH72742.1]; KSS92_02870 [QXH73471.1]; KSS92_23365 (MrcB) [QXH72239.1]
GT73 (1): KSS92_02350 [QXH73377.1]
GT104 (1): KSS92_19590 (EarP) [QXH71531.1]
GT107 (1): KSS92_10180 [QXH74837.1]
GT107+GT107 (1): KSS92_10200 [QXH74840.1]
GT119 (2): KSS92_22770 (FtsW) [QXH75571.1]; KSS92_24215 (RodA) [QXH75582.1]
GT121 (2): KSS92_03260 [QXH73546.1]; KSS92_11450 [QXH75059.1]
GTnc (5): KSS92_03240 [QXH73543.1]; KSS92_08700 (PseG) [QXH74567.1]; KSS92_15535 [QXH70765.1]; KSS92_19840 [QXH71581.1]; KSS92_10220 [QXH74841.1]
PL5 (1): KSS92_05875 [QXH74032.1]
PL7 (2): KSS92_13720 [QXH70424.1]; KSS92_25695 [QXH72674.1]
CE4 (1): KSS92_09605 (PuuE) [QXH74739.1]
CE4+GH153 (1): KSS92_01765 (PgaB) [QXH73267.1]
CE9 (1): KSS92_06160 (NagA) [QXH74089.1]
CE11 (1): KSS92_22735 (LpxC) [QXH72128.1]
AA10 (1): KSS92_17635 [QXH71160.1]
CBM48+GH13 (3): KSS92_15040 (GlgX) [QXH70673.1]; KSS92_15020 (TreZ) [QXH70669.1]; KSS92_15080 (GlgB) [QXH70681.1]
CBM50 (4): KSS92_02245 (LysM) [QXH73358.1]; KSS92_06770 [QXH74203.1]; KSS92_03470 [QXH75433.1]; KSS92_01070 [QXH73137.1]

Name of this entry: Pseudomonas atacamensis SWRI76.